Organism: Carica papaya
Source: MapMan bin assignment (PLAZA 5.0)

Genes assigned to this bin (1):
- Cpa.g.sc2.338

MapMan bin: Protein biosynthesis > mRNA quality control > NGD No-Go Decay > Ribosome-associated Quality Control (RQC) complex > E3 ubiquitin ligase component LTN1
Identifier: 17.3.3.2.1
Parent bin: Protein biosynthesis > mRNA quality control > NGD No-Go Decay > Ribosome-associated Quality Control (RQC) complex
